A KEGG organism pathway
Organism: Aspergillus puulaauensis (Eukaryotes > Fungi > Ascomycetes > Eurotiomycetes)
Derived from the reference map by orthology, which does not show that the pathway is active here.

[Genes]
RIM11 (APUU_10779S): regulator of ime2 [K03083; EC 2.7.11.26]
PMK1 (APUU_60179A): MAP kinase Pmk1 [K04371; EC 2.7.11.24]
RAC1 (APUU_31156S): Rho GTPase protein rac1 [K04392]
CDC42 (APUU_80559A): Rho GTPase [K04393]
HOG1_1 (APUU_50768A): MAPK protein hog1 [K04441; EC 2.7.11.24]
HOG1_2 (APUU_60789S): MAPK protein hog1 [K04441; EC 2.7.11.24]
HOG1_3 (APUU_70955A): MAPK protein hog1 [K04441; EC 2.7.11.24]
RHO1 (APUU_41121S): GTP-binding protein Rho1 [K04513]
APUU_30940S: uncharacterized protein [K05754]
ARC19 (APUU_10434A): Arp complex subunit [K05755]
ARC18 (APUU_41495A): subunit of the Arp2/3 complex [K05756]
APUU_41165A: uncharacterized protein [K05757]
APUU_11807A: uncharacterized protein [K05758]
PP1 (APUU_11652A): serine\/threonine-protein phosphatase PP1 [K06269; EC 3.1.3.16]
PZH1 (APUU_40605A): serine\/threonine protein phosphatase Pzh1 [K06269; EC 3.1.3.16]
APUU_41126S: uncharacterized protein [K06630]
BMH1 (APUU_70700S): 14-3-3 protein [K06630]
MOB1 (APUU_51192S): MOB kinase activator 1 [K06685]
RAS2 (APUU_10840S): Ras GTPase ras2 [K07827]
RAS1 (APUU_11961A): Ras GTPase [K07827]
MYO1 (APUU_21643S): class II myosin [K10356]
ARP2_1 (APUU_11354A): Arp2/3 complex subunit, actin nucleation center [K17260]
ARP3 (APUU_12012A): Arp2/3 complex subunit, actin nucleation center [K18584]

Name of this pathway: Cadherin signaling - Aspergillus puulaauensis
KEGG pathway apuu04519
